Fatty acid beta-oxidation in Deinococcus gobiensis I-0

Class: Lipid metabolism. Proteins placed by automatic annotation (unreviewed entries).

Member: 3-hydroxyacyl-CoA dehydrogenase (EC 1.1.1.35). Genes: DGo_CA1677 (H8GVP2)
  a (3S)-3-hydroxyacyl-CoA + NAD(+) = a 3-oxoacyl-CoA + NADH + H(+) [RHEA:22432]
